Cell cycle - Caulobacter - Paremcibacter congregatus
KEGG pathway ecog04112
Organism: Paremcibacter congregatus (Prokaryotes > Bacteria > Alphaproteobacteria > Paremcibacter)
Derived from the reference map by orthology, which does not show that the pathway is active here.
Class: Cellular Processes > Cell growth and death

Interactions and regulation (reference wiring, genes placed by orthology):
- FIV45_02010 [pleC] activates FIV45_08635 [pleD] by phosphorylation.
- FIV45_02010 [pleC] inhibits FIV45_08640 [divK]/FIV45_11660 [divK] by dephosphorylation.
- FIV45_08640 [divK]/FIV45_11660 [divK] inhibits FIV45_13265 [cckA].
- FIV45_13265 [cckA] activates FIV45_11360 [chpT] by phosphorylation.
- FIV45_11360 [chpT] activates FIV45_11325 [ctrA] by phosphorylation.
- FIV45_11360 [chpT] inhibits FIV45_13025 [cpdR] by phosphorylation.
- FIV45_11325 [ctrA] induces expression of FIV45_08640 [divK]/FIV45_11660 [divK], FIV45_04375 [ftsQ], ftsZ, ftsA, ftsW, murG, FIV45_07695 [ccrM], FIV45_02065 [flp]/FIV45_02070 [flp] and FIV45_08635 [pleD].
- dnaA induces expression of FIV45_07070 [dnaB].
- FIV45_10965 [lon] inhibits FIV45_07695 [ccrM].
- The complex of clpP + clpX inhibits FIV45_11325 [ctrA].
- The complex of clpP + clpX inhibits FIV45_13025 [cpdR].

Genes:
- FIV45_10965: endopeptidase La [K01338; EC 3.4.21.53]
- clpP (FIV45_10975): ATP-dependent Clp endopeptidase proteolytic subunit ClpP [K01358; EC 3.4.21.92]
- dnaA (FIV45_00005): chromosomal replication initiator protein DnaA [K02313]
- FIV45_07070: replicative DNA helicase [K02314; EC 5.6.2.3]
- FIV45_08635: PleD family two-component system response regulator [K02488; EC 2.7.7.65]
- murG (FIV45_04355): undecaprenyldiphospho-muramoylpentapeptide beta-N-acetylglucosaminyltransferase [K02563; EC 2.4.1.227]
- FIV45_02065: Flp family type IVb pilin [K02651]
- FIV45_02070: Flp family type IVb pilin [K02651]
- ftsZ (FIV45_04385): cell division protein FtsZ [K03531]
- clpX (FIV45_10970): ATP-dependent Clp protease ATP-binding subunit ClpX [K03544]
- ftsW (FIV45_04350): putative lipid II flippase FtsW [K03588; EC 2.4.99.28]
- FIV45_04375: FtsQ-type POTRA domain-containing protein [K03589]
- ftsA (FIV45_04380): cell division protein FtsA [K03590]
- FIV45_02010: PAS domain-containing sensor histidine kinase [K07716; EC 2.7.13.3]
- FIV45_08640: response regulator [K11443]
- FIV45_11660: response regulator [K11443]
- rseP (FIV45_10755): RIP metalloprotease RseP [K11749; EC 3.4.24.-]
- FIV45_07695: site-specific DNA-methyltransferase [K13581; EC 2.1.1.72]
- FIV45_11325: response regulator transcription factor [K13584]
- FIV45_13265: response regulator [K13587; EC 2.7.13.3]
- FIV45_11360: histidine phosphotransferase [K13588]
- FIV45_13025: response regulator [K13589]
